Valine, leucine and isoleucine biosynthesis - Actinoalloteichus hymeniacidonis
KEGG pathway ahm00290
Organism: Actinoalloteichus hymeniacidonis (Prokaryotes > Bacteria > Actinomycetota > Actinoalloteichus)
Derived from the reference map by orthology, which does not show that the pathway is active here.
Class: Metabolism > Amino acid metabolism

[Valine/isoleucine biosynthesis, pyruvate => valine / 2-oxobutanoate => isoleucine (module M00019, complete in this genome)]
1. Pyruvate => (S)-2-Acetolactate. (S)-2-Acetolactate + CO2 <=> 2 Pyruvate (R00226, EC 2.2.1.6). Catalysed by acetolactate synthase I/II/III large subunit: TL08_12910, TL08_22735; acetolactate synthase I/III small subunit: TL08_22730.
2. (S)-2-Acetolactate <=> 3-Hydroxy-3-methyl-2-oxobutanoic acid (R05071, EC 1.1.1.86). Catalysed by ketol-acid reductoisomerase: TL08_22725.
3. 3-Hydroxy-3-methyl-2-oxobutanoic acid <=> (R)-2,3-Dihydroxy-3-methylbutanoate. (R)-2,3-Dihydroxy-3-methylbutanoate + NADP+ <=> 3-Hydroxy-3-methyl-2-oxobutanoic acid + NADPH + H+ (R04440, EC 1.1.1.86). Catalysed by ketol-acid reductoisomerase: TL08_22725.
- Alternative to steps 2-3: (S)-2-Acetolactate => (R)-2,3-Dihydroxy-3-methylbutanoate. (R)-2,3-Dihydroxy-3-methylbutanoate + NADP+ <=> (S)-2-Acetolactate + NADPH + H+ (R04439, EC 1.1.1.86). Catalysed by ketol-acid reductoisomerase: TL08_22725.
4. (R)-2,3-Dihydroxy-3-methylbutanoate => 3-Methyl-2-oxobutanoic acid. (R)-2,3-Dihydroxy-3-methylbutanoate <=> 3-Methyl-2-oxobutanoic acid + H2O (R04441, EC 4.2.1.9). Catalysed by dihydroxy-acid dehydratase: TL08_22745.
5. 3-Methyl-2-oxobutanoic acid => L-Valine. L-Valine + 2-Oxoglutarate <=> 3-Methyl-2-oxobutanoic acid + L-Glutamate (R01214, EC 2.6.1.42). Catalysed by branched-chain amino acid aminotransferase: TL08_16305, TL08_21840.
6. New starting compound: 2-Oxobutanoate => (S)-2-Aceto-2-hydroxybutanoate. Pyruvate + 2-Oxobutanoate <=> (S)-2-Aceto-2-hydroxybutanoate + CO2 (R08648, EC 2.2.1.6). Catalysed by acetolactate synthase I/II/III large subunit: TL08_12910, TL08_22735; acetolactate synthase I/III small subunit: TL08_22730.
7. (S)-2-Aceto-2-hydroxybutanoate <=> (R)-3-Hydroxy-3-methyl-2-oxopentanoate (R05069, EC 1.1.1.86). Catalysed by ketol-acid reductoisomerase: TL08_22725.
8. (R)-3-Hydroxy-3-methyl-2-oxopentanoate <=> (R)-2,3-Dihydroxy-3-methylpentanoate. (R)-2,3-Dihydroxy-3-methylpentanoate + NADP+ <=> (R)-3-Hydroxy-3-methyl-2-oxopentanoate + NADPH + H+ (R05068, EC 1.1.1.86). Catalysed by ketol-acid reductoisomerase: TL08_22725.
9. (R)-2,3-Dihydroxy-3-methylpentanoate => (S)-3-Methyl-2-oxopentanoic acid. (R)-2,3-Dihydroxy-3-methylpentanoate <=> (S)-3-Methyl-2-oxopentanoic acid + H2O (R05070, EC 4.2.1.9). Catalysed by dihydroxy-acid dehydratase: TL08_22745.
10. (S)-3-Methyl-2-oxopentanoic acid => L-Isoleucine. L-Isoleucine + 2-Oxoglutarate <=> (S)-3-Methyl-2-oxopentanoic acid + L-Glutamate (R02199, EC 2.6.1.42). Catalysed by branched-chain amino acid aminotransferase: TL08_16305, TL08_21840.

[Leucine biosynthesis, 2-oxoisovalerate => 2-oxoisocaproate (module M00432, complete in this genome)]
1. 3-Methyl-2-oxobutanoic acid + Acetyl-CoA => alpha-Isopropylmalate. alpha-Isopropylmalate + CoA <=> Acetyl-CoA + 3-Methyl-2-oxobutanoic acid + H2O (R01213, EC 2.3.3.13). Catalysed by 2-isopropylmalate synthase: TL08_01115, TL08_22690.
2. alpha-Isopropylmalate <=> (2R,3S)-3-Isopropylmalate. alpha-Isopropylmalate <=> 2-Isopropylmaleate + H2O (R03968, EC 4.2.1.33). Catalysed by 3-isopropylmalate/(R)-2-methylmalate dehydratase large subunit: TL08_22650; 3-isopropylmalate/(R)-2-methylmalate dehydratase small subunit: TL08_22645. Then: (2R,3S)-3-Isopropylmalate <=> 2-Isopropylmaleate + H2O (R04001, EC 4.2.1.33). Catalysed by 3-isopropylmalate/(R)-2-methylmalate dehydratase large subunit: TL08_22650; 3-isopropylmalate/(R)-2-methylmalate dehydratase small subunit: TL08_22645.
3. (2R,3S)-3-Isopropylmalate => 4-Methyl-2-oxopentanoate. (2R,3S)-3-Isopropylmalate + NAD+ <=> (2S)-2-Isopropyl-3-oxosuccinate + NADH + H+ (R04426, EC 1.1.1.85). Catalysed by 3-isopropylmalate dehydrogenase: TL08_22700. Then: 4-Methyl-2-oxopentanoate + CO2 <=> (2S)-2-Isopropyl-3-oxosuccinate (R01652). Non-enzymatic.

[Isoleucine biosynthesis, pyruvate => 2-oxobutanoate (module M00535, partly present)]
1. Pyruvate => (R)-2-Methylmalate. Reaction R07399. No gene is listed for this step.
2. (R)-2-Methylmalate => 2-Methylmaleate. (R)-2-Methylmalate <=> 2-Methylmaleate + H2O (R03896, EC 4.2.1.35). Catalysed by 3-isopropylmalate/(R)-2-methylmalate dehydratase large subunit: TL08_22650; 3-isopropylmalate/(R)-2-methylmalate dehydratase small subunit: TL08_22645.
3. 2-Methylmaleate => D-erythro-3-Methylmalate. 2-Methylmaleate + H2O <=> D-erythro-3-Methylmalate (R03898, EC 4.2.1.35). Catalysed by 3-isopropylmalate/(R)-2-methylmalate dehydratase large subunit: TL08_22650; 3-isopropylmalate/(R)-2-methylmalate dehydratase small subunit: TL08_22645.
4. D-erythro-3-Methylmalate => 2-Oxobutanoate. 2-Oxobutanoate + CO2 + NADH + H+ <=> D-erythro-3-Methylmalate + NAD+ (R00994, EC 1.1.1.85). Catalysed by 3-isopropylmalate dehydrogenase: TL08_22700.

[Further reactions]
- L-Threonine => 2-Oxobutanoate. L-Threonine <=> 2-Oxobutanoate + Ammonia (R00996, EC 4.3.1.19). Catalysed by threonine dehydratase: TL08_04010, TL08_22870.
- L-Leucine <=> 4-Methyl-2-oxopentanoate. L-Leucine + 2-Oxoglutarate <=> 4-Methyl-2-oxopentanoate + L-Glutamate (R01090, EC 2.6.1.42). Catalysed by branched-chain amino acid aminotransferase: TL08_16305, TL08_21840.

[Modules complete in this genome]
- Valine/isoleucine biosynthesis, pyruvate => valine / 2-oxobutanoate => isoleucine (M00019)
- Isoleucine biosynthesis, threonine => 2-oxobutanoate => isoleucine (M00570)
- Leucine biosynthesis, 2-oxoisovalerate => 2-oxoisocaproate (M00432)
